Organism: Rattus norvegicus (translated from human by orthology)
Evidence: text mining, prediction, high-throughput screens or automatic expansion of pathway diagrams; not curated as such by hand

Text-mined or predicted regulation:
Transcription factors without a cited paper, each regulates transcription of [this gene product]: Mitf [PAZAR, DoRothEA confidence D]

Target: Olr387
Identifier: A0A8I6GK66